# Coenzyme metabolism > NAD/NADP biosynthesis > NAD kinase

Organism: Zea mays
Source: MapMan bin assignment (MapMan store resource 537)

Genes assigned to this bin (5):
LOC100193842, LOC100281602, LOC100285591, LOC103646963, LOC103654587

Identifier: 7.9.5
Parent bin: Coenzyme metabolism > NAD/NADP biosynthesis
